Oxidative phosphorylation in Streptomyces xiamenensis

Class: Energy metabolism. Proteins placed by automatic annotation (unreviewed entries).

Member: cytochrome-c oxidase (EC 7.1.1.9). Genes: SXIM_10850 (A0A0F7FSC0)
  4 Fe(II)-[cytochrome c] + O2 + 8 H(+)(in) = 4 Fe(III)-[cytochrome c] + 2 H2O + 4 H(+)(out) [RHEA:11436]
